Organism: Ictidomys tridecemlineatus
Source: Rat Genome Database Pathway Ontology annotations
Evidence codes: ISO sequence orthology

Genes annotated directly (1):
- Pink1 (PTEN induced kinase 1): ISO PMID:21613270

Further genes annotated to more specific terms (47):
Dnm1l Dynlt1 Trak2 Rhot1 Dctn3 Dctn4 Trak1 Actr10 Gdap1 Kif1b Kif5b Phb2 Dync1li1 Capza1 Dctn6 Mtfp1 Stoml2 Dctn1 Rhot2 Sybu Actb Mfn2 Dync1li2 Fez1 Opa1
Dctn2 Dynlrb1 Dync1i1 Dync1h1 Dctn5 Fis1 Mff Sh3glb1 Snph Dynll2 Kif5c Mief2 Dynlrb2 Actr1a LOC101974817 Dynlt3 Kif5a Pld6 Dynll1 Mfn1 Dync1i2 Mief1

Pathway: mitochondria dynamics pathway
The interplay of mitochondria fission and fusion and mitochondria trafficking to properly respond to cellular needs. Mitochondria tend to form reticular networks, regulated through the coordination of fission, fusion and redistribution.
Identifier: PW:0001961
Parent terms: part of mitochondria homeostasis pathway
Child terms with annotated genes: mitochondria fission pathway (8); mitochondria fusion pathway (6); mitochondria transport pathway (33)
